A KEGG organism pathway
Organism: Rodentibacter caecimuris (Prokaryotes > Bacteria > other Gammaproteobacteria > Rodentibacter)
Genes are placed on KEGG's reference pathway by orthology. The organism may not use every step.

Reaction sequence 1:
1. 5-Phospho-alpha-D-ribose 1-diphosphate <=> 1-(5-Phospho-D-ribosyl)-ATP. 1-(5-Phospho-D-ribosyl)-ATP + Diphosphate <=> ATP + 5-Phospho-alpha-D-ribose 1-diphosphate (R01071, EC 2.4.2.17). Catalysed by ATP phosphoribosyltransferase: hisG (FEE42_08225).
2. 1-(5-Phospho-D-ribosyl)-ATP => Phosphoribosyl-AMP. 1-(5-Phospho-D-ribosyl)-ATP + H2O <=> Phosphoribosyl-AMP + Diphosphate (R04035, EC 3.6.1.31). Catalysed by phosphoribosyl-AMP cyclohydrolase / phosphoribosyl-ATP pyrophosphohydrolase: FEE42_08300.
3. Phosphoribosyl-AMP => 5-(5-Phospho-D-ribosylaminoformimino)-1-(5-phosphoribosyl)-imidazole-4-carboxamide. Phosphoribosyl-AMP + H2O <=> 5-(5-Phospho-D-ribosylaminoformimino)-1-(5-phosphoribosyl)-imidazole-4-carboxamide (R04037, EC 3.5.4.19). Catalysed by phosphoribosyl-AMP cyclohydrolase / phosphoribosyl-ATP pyrophosphohydrolase: FEE42_08300.
4. 5-(5-Phospho-D-ribosylaminoformimino)-1-(5-phosphoribosyl)-imidazole-4-carboxamide <=> N-(5'-Phospho-D-1'-ribulosylformimino)-5-amino-1-(5''-phospho-D-ribosyl)-4-imidazolecarboxamide (R04640, EC 5.3.1.16). Catalysed by phosphoribosylformimino-5-aminoimidazole carboxamide ribotide isomerase: hisA (FEE42_08285).
5. N-(5'-Phospho-D-1'-ribulosylformimino)-5-amino-1-(5''-phospho-D-ribosyl)-4-imidazolecarboxamide => D-erythro-1-(Imidazol-4-yl)glycerol 3-phosphate. N-(5'-Phospho-D-1'-ribulosylformimino)-5-amino-1-(5''-phospho-D-ribosyl)-4-imidazolecarboxamide + L-Glutamine <=> D-erythro-1-(Imidazol-4-yl)glycerol 3-phosphate + 1-(5'-Phosphoribosyl)-5-amino-4-imidazolecarboxamide + L-Glutamate (R04558, EC 4.3.2.10). Catalysed by imidazole glycerol-phosphate synthase subunit HisF: hisF (FEE42_08290); imidazole glycerol-phosphate synthase subunit HisH: hisH (FEE42_08275).
6. D-erythro-1-(Imidazol-4-yl)glycerol 3-phosphate => 3-(Imidazol-4-yl)-2-oxopropyl phosphate. D-erythro-1-(Imidazol-4-yl)glycerol 3-phosphate <=> 3-(Imidazol-4-yl)-2-oxopropyl phosphate + H2O (R03457, EC 4.2.1.19). Catalysed by imidazoleglycerol-phosphate dehydratase / histidinol-phosphatase: hisB (FEE42_08265).
7. 3-(Imidazol-4-yl)-2-oxopropyl phosphate <=> L-Histidinol phosphate. L-Histidinol phosphate + 2-Oxoglutarate <=> 3-(Imidazol-4-yl)-2-oxopropyl phosphate + L-Glutamate (R03243, EC 2.6.1.9). Catalysed by histidinol-phosphate aminotransferase: FEE42_00155, hisC (FEE42_08260).
8. L-Histidinol phosphate => L-Histidinol. L-Histidinol phosphate + H2O <=> L-Histidinol + Orthophosphate (R03013, EC 3.1.3.15). Catalysed by imidazoleglycerol-phosphate dehydratase / histidinol-phosphatase: hisB.
9. L-Histidinol => L-Histidinal. L-Histidinol + NAD+ <=> L-Histidinal + NADH + H+ (R03012, EC 1.1.1.23). Catalysed by histidinol dehydrogenase: hisD (FEE42_08235).
10. L-Histidinal => L-Histidine. L-Histidinal + H2O + NAD+ <=> L-Histidine + NADH + H+ (R01163, EC 1.1.1.23). Catalysed by histidinol dehydrogenase: hisD.

Further reactions:
  Imidazole-4-acetaldehyde => Imidazole-4-acetate. Imidazole-4-acetaldehyde + NAD+ + H2O <=> Imidazole-4-acetate + NADH + H+ (R04065, EC 1.2.1.3). Catalysed by aldehyde dehydrogenase (NAD+): FEE42_10915.

This pathway is Histidine metabolism - Rodentibacter caecimuris.
KEGG pathway rhey00340
Class: Metabolism > Amino acid metabolism

Modules complete in this genome:
  Histidine biosynthesis, PRPP => histidine (M00026)
